# Aminoacyl-tRNA biosynthesis - Terrisporobacter vanillatitrophus
KEGG pathway tvt00970
Organism: Terrisporobacter vanillatitrophus (Prokaryotes > Bacteria > Clostridia > Terrisporobacter)
Derived from the reference map by orthology, which does not show that the pathway is active here.
Only part of this genome's gene assignments is listed here.
Class: Genetic Information Processing > Translation

Reactions:
  L-Tyrosine => L-Tyrosyl-tRNA(Tyr). ATP + L-Tyrosine + tRNA(Tyr) <=> AMP + Diphosphate + L-Tyrosyl-tRNA(Tyr) (R02918, EC 6.1.1.1). Catalysed by tyrosyl-tRNA synthetase: tyrS (TVTCOM_02050).
  L-Arginine => L-Arginyl-tRNA(Arg). ATP + L-Arginine + tRNA(Arg) <=> AMP + Diphosphate + L-Arginyl-tRNA(Arg) (R03646, EC 6.1.1.19). Catalysed by arginyl-tRNA synthetase: argS (TVTCOM_36250).
  L-Aspartate => L-Aspartyl-tRNA(Asn). ATP + L-Aspartate + tRNA(Asn) <=> AMP + Diphosphate + L-Aspartyl-tRNA(Asn) (R03647, EC 6.1.1.23). Catalysed by nondiscriminating aspartyl-tRNA synthetase: aspS2 (TVTCOM_24840).
  L-Asparagine => L-Asparaginyl-tRNA(Asn). ATP + L-Asparagine + tRNA(Asn) <=> AMP + Diphosphate + L-Asparaginyl-tRNA(Asn) (R03648, EC 6.1.1.22). Catalysed by asparaginyl-tRNA synthetase: asnS (TVTCOM_12900).
  L-Asparaginyl-tRNA(Asn) => L-Aspartyl-tRNA(Asn). L-Asparaginyl-tRNA(Asn) + L-Glutamate + Orthophosphate + ADP <=> L-Aspartyl-tRNA(Asn) + L-Glutamine + ATP + H2O (R04212, EC 6.3.5.6). Catalysed by aspartyl-tRNA(Asn)/glutamyl-tRNA(Gln) amidotransferase subunit B: gatB_1 (TVTCOM_24810); aspartyl-tRNA(Asn)/glutamyl-tRNA(Gln) amidotransferase subunit C: gatC_1 (TVTCOM_24830).
  L-Cysteine => L-Cysteinyl-tRNA(Cys). ATP + L-Cysteine + tRNA(Cys) <=> AMP + Diphosphate + L-Cysteinyl-tRNA(Cys) (R03650, EC 6.1.1.16). Catalysed by cysteinyl-tRNA synthetase: cysS (TVTCOM_00990).
  L-Glutamate => L-Glutamyl-tRNA(Gln). ATP + L-Glutamate + tRNA(Gln) <=> AMP + Diphosphate + L-Glutamyl-tRNA(Gln) (R03651, EC 6.1.1.24). Catalysed by nondiscriminating glutamyl-tRNA synthetase: gltX (TVTCOM_00980).
  L-Glutamine => Glutaminyl-tRNA. ATP + L-Glutamine + tRNA(Gln) <=> AMP + Diphosphate + Glutaminyl-tRNA (R03652, EC 6.1.1.18). Catalysed by glutaminyl-tRNA synthetase: glnS (TVTCOM_20150).
  Glutaminyl-tRNA => L-Glutamyl-tRNA(Gln). Glutaminyl-tRNA + L-Glutamate + Orthophosphate + ADP <=> L-Glutamyl-tRNA(Gln) + L-Glutamine + ATP + H2O (R03905, EC 6.3.5.7). Catalysed by aspartyl-tRNA(Asn)/glutamyl-tRNA(Gln) amidotransferase subunit B: gatB_1; aspartyl-tRNA(Asn)/glutamyl-tRNA(Gln) amidotransferase subunit C: gatC_1.
  Glycine => Glycyl-tRNA(Gly). ATP + Glycine + tRNA(Gly) <=> AMP + Diphosphate + Glycyl-tRNA(Gly) (R03654, EC 6.1.1.14). Catalysed by glycyl-tRNA synthetase alpha chain: glyQ (TVTCOM_31350); glycyl-tRNA synthetase beta chain: glyS (TVTCOM_31340).
  L-Histidine => L-Histidyl-tRNA(His). ATP + L-Histidine + tRNA(His) <=> AMP + Diphosphate + L-Histidyl-tRNA(His) (R03655, EC 6.1.1.21). Catalysed by histidyl-tRNA synthetase: hisS (TVTCOM_35260).
  L-Isoleucine => L-Isoleucyl-tRNA(Ile). ATP + L-Isoleucine + tRNA(Ile) <=> AMP + Diphosphate + L-Isoleucyl-tRNA(Ile) (R03656, EC 6.1.1.5). Catalysed by isoleucyl-tRNA synthetase: mupA (TVTCOM_29320).
  L-Leucine => L-Leucyl-tRNA. ATP + L-Leucine + tRNA(Leu) <=> AMP + Diphosphate + L-Leucyl-tRNA (R03657, EC 6.1.1.4). Catalysed by leucyl-tRNA synthetase: leuS (TVTCOM_31980).
  L-Lysine => L-Lysyl-tRNA. ATP + L-Lysine + tRNA(Lys) <=> AMP + Diphosphate + L-Lysyl-tRNA (R03658, EC 6.1.1.6). Catalysed by lysyl-tRNA synthetase, class II: lysS (TVTCOM_38370).
  L-Methionyl-tRNA + 10-Formyltetrahydrofolate <=> Tetrahydrofolate + N-Formylmethionyl-tRNA (R03940, EC 2.1.2.9). Catalysed by methionyl-tRNA formyltransferase: fmt_1 (TVTCOM_29100), fmt_2 (TVTCOM_33870).
  L-Phenylalanine => L-Phenylalanyl-tRNA(Phe). ATP + L-Phenylalanine + tRNA(Phe) <=> AMP + Diphosphate + L-Phenylalanyl-tRNA(Phe) (R03660, EC 6.1.1.20). Catalysed by phenylalanyl-tRNA synthetase alpha chain: pheS (TVTCOM_36320); phenylalanyl-tRNA synthetase beta chain: pheT (TVTCOM_36310).
  L-Proline => L-Prolyl-tRNA(Pro). ATP + L-Proline + tRNA(Pro) <=> AMP + Diphosphate + L-Prolyl-tRNA(Pro) (R03661, EC 6.1.1.15). Catalysed by prolyl-tRNA synthetase: proS (TVTCOM_00970).
  L-Serine => L-Seryl-tRNA(Ser). ATP + L-Serine + tRNA(Ser) <=> AMP + Diphosphate + L-Seryl-tRNA(Ser) (R03662, EC 6.1.1.11). Catalysed by seryl-tRNA synthetase: serS (TVTCOM_29410).
  L-Threonine => L-Threonyl-tRNA(Thr). ATP + L-Threonine + tRNA(Thr) <=> AMP + Diphosphate + L-Threonyl-tRNA(Thr) (R03663, EC 6.1.1.3). Catalysed by threonyl-tRNA synthetase: thrZ (TVTCOM_36400).
  L-Tryptophan => L-Tryptophanyl-tRNA(Trp). ATP + L-Tryptophan + tRNA(Trp) <=> AMP + Diphosphate + L-Tryptophanyl-tRNA(Trp) (R03664, EC 6.1.1.2). Catalysed by tryptophanyl-tRNA synthetase: trpS2 (TVTCOM_04160).
  L-Valine => L-Valyl-tRNA(Val). ATP + L-Valine + tRNA(Val) <=> AMP + Diphosphate + L-Valyl-tRNA(Val) (R03665, EC 6.1.1.9). Catalysed by valyl-tRNA synthetase: valS (TVTCOM_04000).
  L-Aspartate => L-Aspartyl-tRNA(Asp). tRNA(Asp) + L-Aspartate + ATP <=> L-Aspartyl-tRNA(Asp) + Diphosphate + AMP (R05577, EC 6.1.1.12, 6.1.1.23). Catalysed by aspartyl-tRNA synthetase: aspS (TVTCOM_35250); nondiscriminating aspartyl-tRNA synthetase: aspS2.
  L-Glutamate => L-Glutamyl-tRNA(Glu). tRNA(Glu) + L-Glutamate + ATP <=> L-Glutamyl-tRNA(Glu) + Diphosphate + AMP (R05578, EC 6.1.1.24). Catalysed by nondiscriminating glutamyl-tRNA synthetase: gltX.
  L-Serine => L-Seryl-tRNA(Sec). ATP + L-Serine + tRNA(Sec) <=> AMP + Diphosphate + L-Seryl-tRNA(Sec) (R08218, EC 6.1.1.11). Catalysed by seryl-tRNA synthetase: serS.
  L-Seryl-tRNA(Sec) => L-Selenocysteinyl-tRNA(Sec). L-Seryl-tRNA(Sec) + Selenophosphoric acid <=> L-Selenocysteinyl-tRNA(Sec) + Orthophosphate (R08219, EC 2.9.1.1). Catalysed by L-seryl-tRNA(Ser) seleniumtransferase: selA (TVTCOM_39410).

Other genes on the map:
  TVTCOM_38000: tRNA-Asn [K14220]
  TVTCOM_38190: tRNA-Asp [K14221]
  TVTCOM_00570: tRNA-Phe [K14231]
  TVTCOM_38080: tRNA-Trp [K14235]
  TVTCOM_39340: tRNA-Sec [K14238]
